Vesicle trafficking > post-Golgi trafficking > target membrane fusion > membrane fusion complexes > Qc-type SNARE components > SYP7-group component
Chenopodium quinoa, MapMan bin assignment (PLAZA 5.0)

Identifier: 22.3.5.1.4.3
Parent bin: Vesicle trafficking > post-Golgi trafficking > target membrane fusion > membrane fusion complexes > Qc-type SNARE components

Genes assigned to this bin (7):
AUR62004387, AUR62022594, AUR62025001, AUR62039615, AUR62040491, LOC110683667, LOC110717239
